Organism: Nitrosospira multiformis ATCC 25196, genome GCF_000196355.1 (Betaproteobacteria); 8 of 10 orthologous groups of one pathway present.

- ThrA, Homoserine dehydrogenase (COG0460; EC 1.1.1.3): NMUL_RS08135 (WP_011380883.1, 439 aa)
  (1) L-homoserine + NAD(+) = L-aspartate 4-semialdehyde + NADH + H(+). (2) L-homoserine + NADP(+) = L-aspartate 4-semialdehyde + NADPH + H(+)
- MetC, Cystathionine gamma-synthase (COG0626; EC 2.5.1.48): NMUL_RS09975 (WP_041352542.1, 392 aa)
  O-succinyl-L-homoserine + L-cysteine = L,L-cystathionine + succinate + H(+)
- MET2, Homoserine O-acetyltransferase (COG2021; EC 2.3.1.31): NMUL_RS01150 (WP_011379583.1, 377 aa)
  L-homoserine + acetyl-CoA = O-acetyl-L-homoserine + CoA
- MET17, O-acetylhomoserine sulfhydrylase (COG2873; EC 2.5.1.49): NMUL_RS07865 (WP_041353037.1, 424 aa)
  O-acetyl-L-homoserine + methanethiol = L-methionine + acetate + H(+)
- MetE, Methionine synthase II (cobalamin-independent) (COG0620; EC 2.1.1.14): NMUL_RS07845 (WP_238529904.1, 363 aa), NMUL_RS13720 (WP_011381918.1, 796 aa)
  5-methyltetrahydropteroyltri-L-glutamate + L-homocysteine = tetrahydropteroyltri-L-glutamate + L-methionine
- MetH1, Methionine synthase I (cobalamin-dependent), methyltransferase domain (COG0646; EC 2.1.1.13): NMUL_RS00230 (WP_041352685.1, 1243 aa)
  (6S)-5-methyl-5,6,7,8-tetrahydrofolate + L-homocysteine = (6S)-5,6,7,8-tetrahydrofolate + L-methionine
- MetH2, Methionine synthase I, cobalamin-binding domain (COG1410; EC 2.1.1.13): NMUL_RS00230 (WP_041352685.1, 1243 aa)
  (6S)-5-methyl-5,6,7,8-tetrahydrofolate + L-homocysteine = (6S)-5,6,7,8-tetrahydrofolate + L-methionine
- MetK, S-adenosylmethionine synthetase (COG0192; EC 2.5.1.6): NMUL_RS00185 (WP_011379400.1, 396 aa), NMUL_RS13240 (WP_011381829.1, 399 aa)
  L-methionine + ATP + H2O = S-adenosyl-L-methionine + phosphate + diphosphate
Not found in this genome: MetA (COG1897), MetK2 (COG1812)

Pathway or system: Methionine biosynthesis.
